# Terpenoid backbone biosynthesis - Streptococcus hillyeri
KEGG pathway shil00900
Organism: Streptococcus hillyeri (Prokaryotes > Bacteria > Bacilli > Streptococcus)
Projected from a reference pathway through KEGG orthologs, so not all of it need apply to this organism.
Only part of this genome's gene assignments is listed here.
Class: Metabolism > Metabolism of terpenoids and polyketides

Terpenoids, also known as isoprenoids, are a large class of natural products consisting of isoprene (C5) units. There are two biosynthetic pathways, the mevalonate pathway and the non-mevalonate pathway or the MEP/DOXP pathway, for the terpenoid building blocks: isopentenyl diphosphate (IPP) and dimethylallyl diphosphate (DMAPP). The action of prenyltransferases then generates higher-order building blocks: geranyl diphosphate (GPP), farsenyl diphosphate (FPP), and geranylgeranyl diphosphate (GGPP), which are the precursors of monoterpenoids (C10), sesquiterpenoids (C15), and diterpenoids (C20), respectively. Condensation of these building blocks gives rise to the precursors of sterols (C30) and carotenoids (C40). The MEP/DOXP pathway is absent in higher animals and fungi, but in green plants the MEP/DOXP and mevalonate pathways co-exist in separate cellular compartments. The MEP/DOXP pathway, operating in the plastids, is responsible for the formation of essential oil monoterpenes and linalyl acetate, some sesquiterpenes, diterpenes, and carotenoids and phytol. The mevalonate pathway, operating in the cytosol, gives rise to triterpenes, sterols, and most sesquiterpenes.

Reactions:
(R)-Mevalonate => (R)-5-Phosphomevalonate. ATP + (R)-Mevalonate <=> ADP + (R)-5-Phosphomevalonate (R02245, EC 2.7.1.36). Catalysed by mevalonate kinase: mvk (AB6M99_05405).
